Organism: Felis catus. Proteins placed by automatic annotation (unreviewed entries).

Member: cholesterol monooxygenase (side-chain-cleaving) (EC 1.14.15.6). Genes: CYP11A1 (A0A0G2QMJ0)
  6 reduced [adrenodoxin] + cholesterol + 3 O2 + 6 H(+) = 4-methylpentanal + pregnenolone + 6 oxidized [adrenodoxin] + 4 H2O [RHEA:35739]
  2 reduced [adrenodoxin] + cholesterol + O2 + 2 H(+) = (22R)-hydroxycholesterol + 2 oxidized [adrenodoxin] + H2O [RHEA:34335]
  (20R,22R)-20,22-dihydroxycholesterol + 2 reduced [adrenodoxin] + O2 + 2 H(+) = 4-methylpentanal + pregnenolone + 2 oxidized [adrenodoxin] + 2 H2O [RHEA:34343]

Pathway: C21-steroid hormone metabolism (lipid metabolism) in Felis catus.
